MapMan bin: RNA processing > mRNA silencing > miRNA pathway > miRNA uridylation and cytidylation > uridylyltransferase (URT1)
Species: Actinidia chinensis
Database: MapMan bin assignment (PLAZA 5.0)
Identifier: 16.9.2.9.2
Parent bin: RNA processing > mRNA silencing > miRNA pathway > miRNA uridylation and cytidylation

Genes assigned to this bin (2):
- Actinidia09572
- Actinidia31444
